Organism: Mus musculus (translated from human by orthology)

Regulation collected from pathway and interaction resources:
1. Ar (Androgen receptor) regulates transcription of [this gene product] [HTRIdb; PMID 20610535]
2. Foxp3 (Forkhead box protein P3) regulates transcription of [this gene product] [HTRIdb; PMID 20554955]
3. Srf (Serum response factor) induces transcription of [this gene product] [ExTRI, NTNU.Curated; PMID 21777672]

Target: Glipr1
Identifier: Q9CWG1
Protein name: Glioma pathogenesis-related protein 1